A KEGG organism pathway
Organism: Stieleria bergensis SV_7m_r (Prokaryotes > Bacteria > Planctomycetota > Pirellulales)
Genes are placed on KEGG's reference pathway by orthology. The organism may not use every step.
Only part of this genome's gene assignments is listed here.

Reactions
GTP => 2,5-Diamino-6-(5-phospho-D-ribosylamino)pyrimidin-4(3H)-one. GTP + 4 H2O <=> Formate + 2,5-Diamino-6-(5-phospho-D-ribosylamino)pyrimidin-4(3H)-one + 2 Orthophosphate (R00425, EC 3.5.4.25). Catalysed by 3,4-dihydroxy 2-butanone 4-phosphate synthase / GTP cyclohydrolase II: ribBA (SV7mr_03860).
D-Ribulose 5-phosphate => L-3,4-Dihydroxybutan-2-one 4-phosphate. D-Ribulose 5-phosphate <=> L-3,4-Dihydroxybutan-2-one 4-phosphate + Formate (R07281, EC 4.1.99.12). Catalysed by 3,4-dihydroxy 2-butanone 4-phosphate synthase / GTP cyclohydrolase II: ribBA.
6,7-Dimethyl-8-(D-ribityl)lumazine => Riboflavin. 2 6,7-Dimethyl-8-(D-ribityl)lumazine <=> Riboflavin + 5-Amino-6-(1-D-ribitylamino)uracil (R00066, EC 2.5.1.9). Catalysed by riboflavin synthase: ribE (SV7mr_28770).

The pathway described above: Riboflavin metabolism - Stieleria bergensis SV_7m_r
KEGG pathway sber00740
Class: Metabolism > Metabolism of cofactors and vitamins
